A KEGG organism pathway
Organism: Vibrio campbellii ATCC BAA-1116 (Prokaryotes > Bacteria > other Gammaproteobacteria > Vibrio)
The steps and any description are KEGG's general ones. This genome's genes are matched to them by orthology.

## Reaction sequence 1
Step 1: D-Galactose <=> alpha-D-Galactose (R10619, EC 5.1.3.3). Catalysed by aldose 1-epimerase: galM (M892_14465).
Step 2: alpha-D-Galactose => alpha-D-Galactose 1-phosphate. ATP + alpha-D-Galactose <=> ADP + alpha-D-Galactose 1-phosphate (R01092, EC 2.7.1.6). Catalysed by galactokinase: M892_14460.
Step 3: alpha-D-Galactose 1-phosphate + UDP-glucose <=> UDP-alpha-D-galactose + D-Glucose 1-phosphate. UDP-glucose + alpha-D-Galactose 1-phosphate <=> D-Glucose 1-phosphate + UDP-alpha-D-galactose (R00955, EC 2.7.7.12). Catalysed by UDPglucose--hexose-1-phosphate uridylyltransferase: M892_14450.
Step 4: UDP-alpha-D-galactose <=> UDP-glucose. UDP-glucose <=> UDP-alpha-D-galactose (R00291, EC 5.1.3.2). Catalysed by UDP-glucose 4-epimerase: M892_14440, M892_22730.

## Further reactions
* D-Tagatose 6-phosphate <=> D-Tagatose 1,6-bisphosphate. D-Tagatose 6-phosphate + ATP <=> D-Tagatose 1,6-bisphosphate + ADP (R03236, EC 2.7.1.11). Catalysed by 6-phosphofructokinase 1: M892_11885.
* D-Tagatose 6-phosphate <=> D-Tagatose 1,6-bisphosphate. CTP + D-Tagatose 6-phosphate <=> CDP + D-Tagatose 1,6-bisphosphate (R03237, EC 2.7.1.11). Catalysed by 6-phosphofructokinase 1: M892_11885.
* D-Tagatose 6-phosphate <=> D-Tagatose 1,6-bisphosphate. UTP + D-Tagatose 6-phosphate <=> UDP + D-Tagatose 1,6-bisphosphate (R03238, EC 2.7.1.11). Catalysed by 6-phosphofructokinase 1: M892_11885.
* D-Tagatose 6-phosphate <=> D-Tagatose 1,6-bisphosphate. ITP + D-Tagatose 6-phosphate <=> IDP + D-Tagatose 1,6-bisphosphate (R03239, EC 2.7.1.11). Catalysed by 6-phosphofructokinase 1: M892_11885.
* Lactose => alpha-D-Glucose + D-Galactose. Lactose + H2O <=> alpha-D-Glucose + D-Galactose (R01678, EC 3.2.1.23). Catalysed by evolved beta-galactosidase subunit alpha: M892_14410, M892_14415; evolved beta-galactosidase subunit beta: ebgC (M892_14405).
* alpha-D-Galactosyl-(1->3)-1D-myo-inositol <=> D-Galactose + myo-Inositol. alpha-D-Galactosyl-(1->3)-1D-myo-inositol + H2O <=> myo-Inositol + D-Galactose (R01194, EC 3.2.1.22). Catalysed by alpha-galactosidase: M892_03890.
* Raffinose => Sucrose. Raffinose + H2O <=> D-Galactose + Sucrose (R01103, EC 3.2.1.22). Catalysed by alpha-galactosidase: M892_03890.
* Melibiose => D-Galactose + D-Glucose. Melibiose + H2O <=> D-Galactose + D-Glucose (R01101, EC 3.2.1.22). Catalysed by alpha-galactosidase: M892_03890.
* Stachyose => D-Galactose + Raffinose. Stachyose + H2O <=> Raffinose + D-Galactose (R03634, EC 3.2.1.22). Catalysed by alpha-galactosidase: M892_03890.
* D-Gal alpha 1->6D-Gal alpha 1->6D-Glucose => Melibiose + D-Galactose. D-Gal alpha 1->6D-Gal alpha 1->6D-Glucose + H2O <=> D-Galactose + Melibiose (R05549, EC 3.2.1.22). Catalysed by alpha-galactosidase: M892_03890.
* D-Glucose 1-phosphate <=> UDP-glucose. UTP + D-Glucose 1-phosphate <=> Diphosphate + UDP-glucose (R00289, EC 2.7.7.9). Catalysed by UTP--glucose-1-phosphate uridylyltransferase: M892_12675.
* D-Glucose 1-phosphate <=> alpha-D-Glucose 6-phosphate (R00959, EC 5.4.2.2). Catalysed by phosphoglucomutase: M892_06295.
* 3-beta-D-Galactosyl-sn-glycerol <=> Glycerol + D-Galactose. 3-beta-D-Galactosyl-sn-glycerol + H2O <=> D-Galactose + Glycerol (R01104, EC 3.2.1.22). Catalysed by alpha-galactosidase: M892_03890.
* Epimelibiose <=> D-Mannose + D-Galactose. Epimelibiose + H2O <=> D-Mannose + D-Galactose (R01329, EC 3.2.1.22). Catalysed by alpha-galactosidase: M892_03890.
* Melibiitol <=> D-Sorbitol + D-Galactose. Melibiitol + H2O <=> D-Sorbitol + D-Galactose (R02926, EC 3.2.1.22). Catalysed by alpha-galactosidase: M892_03890.

## Compounds on the reference map, across all species
UDP-glucose; D-Glucose; UDP-alpha-D-galactose; D-Fructose 6-phosphate; Sucrose; D-Fructose; D-Glucose 1-phosphate; Glycerone phosphate; Glycerol; D-Glyceraldehyde 3-phosphate; D-Galactose; myo-Inositol; D-Mannose; Lactose; alpha-D-Glucose; alpha-D-Galactose 1-phosphate; Raffinose; D-Glyceraldehyde; alpha-D-Glucose 6-phosphate; D-Sorbitol; D-Tagatose; D-Galactonate; alpha-D-Galactose; D-Tagatose 6-phosphate; D-Galactose 6-phosphate; N-Acetyl-D-galactosamine; 2-Dehydro-3-deoxy-D-galactonate; alpha-D-Galactosyl-(1->3)-1D-myo-inositol; 2-Dehydro-3-deoxy-6-phospho-D-galactonate; Stachyose; Galactitol; D-Galactosamine; D-Galactono-1,5-lactone; D-Galactono-1,4-lactone; UDP-alpha-D-galactofuranose; D-Tagatose 1,6-bisphosphate; Lactose 6'-phosphate; Melibiitol; Epimelibiose; 3-beta-D-Galactosyl-sn-glycerol; Melibiose; D-Gal alpha 1->6D-Gal alpha 1->6D-Glucose; Galactan; Galactitol 1-phosphate; N-Acetyl-D-galactosamine 6-phosphate; D-Galactosamine 6-phosphate

The pathway described above: Galactose metabolism - Vibrio campbellii ATCC BAA-1116
KEGG pathway vca00052
Class: Metabolism > Carbohydrate metabolism

## Modules complete in this genome
* Galactose degradation, Leloir pathway, galactose => alpha-D-glucose-1P (M00632)
* UDP-Gal biosynthesis, Gal => UDP-Gal (M00554)

## Related pathways
* Glycolysis / Gluconeogenesis; Pentose phosphate pathway; Pentose and glucuronate interconversions; Fructose and mannose metabolism; Amino sugar and nucleotide sugar metabolism
